CO2 fixation into oxaloacetate (anaplerotic)

Organism: Calotropis gigantea
Source: CgiganteaCyc enzyme list, placed on PMN pathways by enzyme name (computationally predicted pathway/genome database)

Identifier: PWYQT-4429
Synonyms: CO2 fixation into oxaloacetic acid (anaplerotic)
Pathway class: CO2 Fixation
Evidence in the reference record: experimental
References: PMID 12913167

Summary (from the reference record of this pathway):
This anapleurotic pathway replenishes the intermediates of the TCA cycle II (plants and fungi). Whereas in the leaves of C4 and CAM plants, the phosphoenolpyruvate carboxylase catalyzes the primary fixation of atmospheric CO2, in most non-photosynthetic tissues and in the leaves of C3 plants, it is the major anapleurotic enzyme for the replenishement of intermediates of the TCA cycle via oxaloacetate. A number of genes have been identified in Arabidopsis thaliana that are predicted to encore phosphoenolpyruvate carboxylases [PMID 16283377]. However, to date, none of their gene products have been confirmed to catalyze the predicted activity.

Reaction steps:
1. CO2 + H2O <=> hydrogen carbonate + H+ (EC 4.2.1.1; RXN0-5224)
   enzyme: carbonic anhydrase, encoded by CAL_G012549, CAL_G000084, CAL_G000480, CAL_G003776, CAL_G001991, CAL_G000479, CAL_G000901, CAL_G012550, CAL_G012398, CAL_G016771
2. phosphoenolpyruvate + hydrogen carbonate => phosphate + oxaloacetate (EC 4.1.1.31; PEPCARBOX-RXN)
   enzyme: phosphoenolpyruvate carboxylase, encoded by CAL_G014495, CAL_G012093, CAL_G009321

Genes (13): CAL_G012549, CAL_G000084, CAL_G000480, CAL_G003776, CAL_G001991, CAL_G000479, CAL_G000901, CAL_G012550, CAL_G012398, CAL_G016771, CAL_G014495, CAL_G012093, CAL_G009321
